D-Amino acid metabolism - Altererythrobacter arenosus
KEGG pathway altc00470
Organism: Altererythrobacter arenosus (Prokaryotes > Bacteria > Alphaproteobacteria > Altererythrobacter)
Derived from the reference map by orthology, which does not show that the pathway is active here.
Only part of this genome's gene assignments is listed here.
Class: Metabolism > Metabolism of other amino acids

[Reactions]
* L-Alanine <=> D-Alanine (R00401, EC 5.1.1.1). Catalysed by alanine racemase: alr (P7228_13830).
* D-Glutamine => D-Glutamate. D-Glutamine + H2O <=> D-Glutamate + Ammonia (R01579, EC 3.5.1.2). Catalysed by phosphoribosylformylglycinamidine synthase subunit PurQ / glutaminase: purQ (P7228_02025).
* D-Glutamate => UDP-N-acetylmuramoyl-L-alanyl-D-glutamate. ATP + UDP-N-acetylmuramoyl-L-alanine + D-Glutamate <=> ADP + Orthophosphate + UDP-N-acetylmuramoyl-L-alanyl-D-glutamate (R02783, EC 6.3.2.9). Catalysed by UDP-N-acetylmuramoylalanine--D-glutamate ligase: murD (P7228_02690).
* L-Glutamate <=> D-Glutamate (R00260, EC 5.1.1.3). Catalysed by glutamate racemase: murI (P7228_15105).
* LL-2,6-Diaminoheptanedioate <=> meso-2,6-Diaminoheptanedioate (R02735, EC 5.1.1.7). Catalysed by diaminopimelate epimerase: dapF (P7228_15910).
* meso-2,6-Diaminoheptanedioate => L-Lysine. meso-2,6-Diaminoheptanedioate <=> L-Lysine + CO2 (R00451, EC 4.1.1.20). Catalysed by diaminopimelate decarboxylase: lysA (P7228_02410).
